Organism: Rubellimicrobium mesophilum DSM 19309. Proteins placed by automatic annotation (unreviewed entries).

Sub-pathway: glutaryl-CoA from L-lysine
Step 6 of 6: dihydrolipoyllysine-residue succinyltransferase (EC 2.3.1.61). Genes: Rumeso_01894 (A0A017HQM9)
  N(6)-[(R)-dihydrolipoyl]-L-lysyl-[protein] + succinyl-CoA = N(6)-[(R)-S(8)-succinyldihydrolipoyl]-L-lysyl-[protein] + CoA [RHEA:15213]

Pathway: L-lysine degradation via saccharopine pathway (amino-acid degradation) in Rubellimicrobium mesophilum DSM 19309.
